Organism: Segatella oris C735. Proteins placed by automatic annotation (unreviewed entries).

Sub-pathway: IMP from hypoxanthine
Step 1 of 1: hypoxanthine phosphoribosyltransferase (EC 2.4.2.8). Genes: HMPREF0665_00844 (D7NBE3)
  IMP + diphosphate = hypoxanthine + 5-phospho-alpha-D-ribose 1-diphosphate [RHEA:17973]
  GMP + diphosphate = guanine + 5-phospho-alpha-D-ribose 1-diphosphate [RHEA:25424]

Pathway: IMP biosynthesis via salvage pathway (purine metabolism) in Segatella oris C735.
